Organism: Durio zibethinus
Source: MapMan bin assignment (PLAZA 5.0)

Bicarbonate signal transducer (1):
Duzib205G1508

Signal transducer kinase (3):
Duzib235G1532, Duzib192G1011, Duzib160G0922

Signal transducer kinase (2):
Duzib052G0082, Duzib132G0507

Signal transducer kinase (3):
Duzib084G0559, Duzib147G0605, Duzib264G1007

MapMan bin: External stimuli response > carbon dioxide > sensing and signalling
Identifier: 26.2.1
Parent bin: External stimuli response > carbon dioxide
Child terms with annotated genes: External stimuli response > carbon dioxide > sensing and signalling > bicarbonate signal transducer (RHC1) (1); External stimuli response > carbon dioxide > sensing and signalling > signal transducer kinase (HT1) (3); External stimuli response > carbon dioxide > sensing and signalling > signal transducer kinase (OST1) (2); External stimuli response > carbon dioxide > sensing and signalling > signal transducer kinase (CBC) (3)
